Organism: Paraburkholderia dioscoreae. Proteins placed by automatic annotation (unreviewed entries).

Sub-pathway: formate from formaldehyde (H(4)MPT route)
Step 3 of 5: methenyltetrahydromethanopterin cyclohydrolase (EC 3.5.4.27). Genes: mch (PDMSB3_0629, A0A5Q4ZJT7)
  5,10-methenyl-5,6,7,8-tetrahydromethanopterin + H2O = N(5)-formyl-5,6,7,8-tetrahydromethanopterin + H(+) [RHEA:19053]
Step 4 of 5: formylmethanofuran--tetrahydromethanopterin N-formyltransferase (EC 2.3.1.101). Genes: ffsA (PDMSB3_0602, A0A5Q4ZSA7)
  N-formylmethanofuran + 5,6,7,8-tetrahydromethanopterin + H(+) = N(5)-formyl-5,6,7,8-tetrahydromethanopterin + methanofuran [RHEA:18061]

Pathway: formaldehyde degradation (one-carbon metabolism) in Paraburkholderia dioscoreae.
